Nucleotide interconversion in Staphylococcus lugdunensis ACS 027 V Sch2
Subsystem of AGORA2 Staphylococcus lugdunensis ACS 027 V Sch2, a genome-scale metabolic model of Staphylococcus lugdunensis ACS 027 V Sch2, version 2.01. It holds 69 reactions and 52 genes.

- 2,3-cyclic UMP(1-) + H2O => 3-UMP(2-) + H+ in the cytosol. 2,3-Cyclic UMP 3-nucleotidohydrolase (EC 3.1.4.16), encoded by HMPREF9308_RS06055 or HMPREF9308_RS04365.
- 2,3-Cyclic CMP + H2O => 3-cmp + H+ in the cytosol. 2,3-Cyclic CMP 3-nucleotidohydrolase (EC 3.1.4.16), encoded by HMPREF9308_RS06055 or HMPREF9308_RS04365.
- 2,3-Cyclic AMP + H2O => 3-AMP(2-) + H+ in the cytosol. 2,3-Cyclic AMP 3-nucleotidohydrolase (EC 3.1.4.16), encoded by HMPREF9308_RS06055 or HMPREF9308_RS04365.
- 2,3-Cyclic GMP + H2O => 3-GMP + H+ in the cytosol. 2,3-Cyclic GMP 3-nucleotidohydrolase (EC 3.1.4.16), encoded by HMPREF9308_RS06055 or HMPREF9308_RS04365.
- AMP + ATP <=> 2 ADP in the cytosol. Adenylate Kinase (EC 2.7.4.3), encoded by 883164.3.1438_17.peg.
- AMP + triphosphate(5-) <=> ADP + Diphosphate in the cytosol. adenylate kinase (Inorganic triphosphate) (EC 2.7.4.3), encoded by WP_002478833.1 or HMPREF9308_RS07325.
- AMP + GTP <=> ADP + GDP in the cytosol. Adentylate Kinase (GTP) (EC 2.7.4.10, 2.7.4.4), encoded by 883164.3.1438_17.peg.
- ATP => 3,5-cyclic AMP(1-) + Diphosphate in the cytosol. Adenylate Cyclase (EC 4.6.1.1), encoded by (HMPREF9308_RS04470 or WP_002478417.1) or (WP_002478417.1 or HMPREF9308_RS04470).
- Adenosine + ATP => ADP + AMP + H+ in the cytosol. Adenosine Kinase (EC 2.7.1.20, 2.7.1.74), encoded by WP_002478055.1 or HMPREF9308_RS01400.
- ADPribose + H2O => AMP + 2 H+ + alpha-D-Ribose 5-phosphate in the cytosol. ADPribose Diphosphatase (EC 3.6.1.13), encoded by HMPREF9308_RS02240 or AL499_RS01435.
- H2O + adenosine 3,5-bismonophosphate(4-) => AMP + phosphate in the cytosol. 3, 5-Bisphosphate Nucleotidase (EC 3.1.3.7, 3.1.3.97), no gene assigned.
- ATP + Cytidine => ADP + CMP + H+ in the cytosol. ATPcytidine 5-Phosphotransferase (EC 2.7.1.213, 2.7.1.48), encoded by HMPREF9308_RS01720 or udk.
- Cytidine + GTP => CMP + GDP + H+ in the cytosol. cytidine kinase (GTP) (EC 2.7.1.213, 2.7.1.48), encoded by HMPREF9308_RS01720 or udk.
- ATP + CMP <=> ADP + CDP in the cytosol. Cytidylate Kinase (CMP) (EC 2.7.4.14, 2.7.4.25), encoded by WP_002478170.1 or HMPREF9308_RS02325.
- AMP + CTP <=> ADP + CDP in the cytosol. adenylate kinase (CTP), encoded by 883164.3.1438_17.peg.
- ATP + CDP <=> ADP + CTP in the cytosol. Nucleoside-Diphosphate Kinase (ATP:CDP) (EC 2.7.4.6), encoded by HMPREF9308_RS02365 or ndk.
- CTP + Reduced thioredoxin => dCTP + H2O + Oxidized thioredoxin in the cytosol. ribonucleoside-triphosphate reductase (CTP) (EC 1.17.4.2), encoded by HMPREF9308_RS05240.
- AMP + dCTP <=> ADP + dCDP in the cytosol. adenylate kinase (dCTP), encoded by 883164.3.1438_17.peg.
- ATP + dCMP <=> ADP + dCDP in the cytosol. Cytidylate Kinase (dCMP) (EC 2.7.4.13, 2.7.4.14, 2.7.4.25), encoded by HMPREF9308_RS02325 or WP_002478170.1.
- ATP + dCDP <=> ADP + dCTP in the cytosol. Nucleoside-Diphosphate Kinase (ATP:dCDP) (EC 2.7.4.6), encoded by HMPREF9308_RS02365 or ndk.
- CDP + Reduced thioredoxin => dCDP + H2O + Oxidized thioredoxin in the cytosol. Ribonucleoside-Diphosphate Reductase (CDP) (EC 1.17.4.1), encoded by HMPREF9308_RS10990 and HMPREF9308_RS10995 and HMPREF9308_RS10985.
- ATP + 2-deoxyadenosine => ADP + dAMP(2-) + H+ in the cytosol. Deoxyadenosine Kinase (EC 2.7.1.145, 2.7.1.74, 2.7.1.76), encoded by (HMPREF9308_RS11815 or HMPREF9308_RS11820) and (HMPREF9308_RS11815 or WP_002479450.1 or HMPREF9308_RS11820).
- ATP + dAMP(2-) <=> ADP + dADP in the cytosol. ATP:AMP Phosphotransferase Ec:2.7.4.11, encoded by HMPREF9308_RS07325 or WP_002478833.1.
- AMP + dATP <=> ADP + dADP in the cytosol. adenylate kinase (dATP), encoded by 883164.3.1438_17.peg.
- dATP + GMP <=> dADP + GDP in the cytosol. guanylate kinase (GMPdATP) (EC 2.7.4.8), encoded by HMPREF9308_RS03610 or WP_002478316.1.
- ATP + dADP <=> ADP + dATP in the cytosol. Nucleoside-Diphosphate Kinase (ATP:dADP) (EC 2.7.4.6), encoded by HMPREF9308_RS02365 or ndk.
- ATP + Deoxyuridine => ADP + dUMP + H+ in the cytosol. Deoxyuridine Kinase (ATP:Deoxyuridine) (EC 2.7.1.145, 2.7.1.21), encoded by (AL499_RS11005 or HMPREF9308_RS08100) or WP_002478535.1.
- dUMP + 5,10-Methylenetetrahydrofolate => 7,8-Dihydrofolate + dTMP in the cytosol. Thymidylate Synthase (EC 2.1.1.45), encoded by 883164.3.521_20.peg.
- ATP + dTMP => ADP + dTDP in the cytosol. DTMP Kinase (EC 2.7.4.12, 2.7.4.13, 2.7.4.9), encoded by HMPREF9308_RS12090 or WP_002461493.1.
- AMP + dTTP <=> ADP + dTDP in the cytosol. adenylate kinase (dTTP), encoded by 883164.3.1438_17.peg.
- ATP + dTDP <=> ADP + dTTP in the cytosol. Nucleoside-Diphosphate Kinase (ATP:dTDP) (EC 2.7.4.6), encoded by HMPREF9308_RS02365 or ndk.
- ATP + dUMP <=> ADP + dUDP in the cytosol. ATP:dUMP Phosphotransferase (EC 3.2.1.18), encoded by (WP_002478316.1 or HMPREF9308_RS03610) or WP_002461493.1.
- AMP + dUTP <=> ADP + dUDP in the cytosol. adenylate kinase (dUTP), encoded by 883164.3.1438_17.peg.
- ATP + dUDP <=> ADP + dUTP in the cytosol. Nucleoside-Diphosphate Kinase (ATP:dUDP) (EC 2.7.4.6), encoded by HMPREF9308_RS02365 or ndk.
- Deoxyuridine + phosphate <=> 2-Deoxy-D-ribose 1-phosphate + uracil in the cytosol. Deoxyuridine Phosphorylase (EC 2.4.2.1, 2.4.2.2, 2.4.2.3, 2.4.2.4), encoded by HMPREF9308_RS07995 or (WP_002478942.1 or HMPREF9308_RS08005) or deoD.
- Guanosine + H2O => Guanine + D-ribose in the cytosol. Guanosine ribohydrolase (EC 3.2.2.1), encoded by HMPREF9308_RS04225.
- H2O + Inosine => Hypoxanthine + D-ribose in the cytosol. Inosine hydrolase (EC 3.2.2.8), encoded by HMPREF9308_RS04225 or WP_002478054.1.
- ATP + GDP <=> ADP + GTP in the cytosol. Nucleoside-Diphosphate Kinase (ATP:GDP) (EC 2.7.4.6), encoded by HMPREF9308_RS02365 or ndk.
- ATP + dIDP <=> ADP + dITP(4-) in the cytosol. Nucleoside-Diphosphate Kinase (ATP:DIDP) (EC 2.7.4.6), encoded by ndk.
- ATP + UDP <=> ADP + UTP in the cytosol. Nucleoside-Diphosphate Kinase (ATP:UDP) (EC 2.7.4.6), encoded by 883164.3.440_16.peg.
- ATP + Ammonium + UTP => ADP + CTP + 2 H+ + phosphate in the cytosol. CTP Synthase (NH3) (EC 6.3.4.2), encoded by HMPREF9308_RS08060 or (HMPREF9308_RS04620 or AL499_RS03820).
- Cytidine + UTP => CMP + H+ + UDP in the cytosol. UTPcytidine 5-phosphotransferase (EC 2.7.1.48), encoded by HMPREF9308_RS01720 or udk.
- Reduced thioredoxin + UTP => dUTP + H2O + Oxidized thioredoxin in the cytosol. ribonucleoside-triphosphate reductase (UTP) (EC 1.17.4.2), encoded by HMPREF9308_RS05240.
- AMP + UTP <=> ADP + UDP in the cytosol. Uridine triphosphate:AMP phosphotransferase (EC 2.7.4.10), encoded by 883164.3.1438_17.peg.
- ATP + Nucleoside phosphate <=> ADP + Nucleoside diphosphate in the cytosol. ATP:nucleoside-phosphate phosphotransferase, encoded by WP_002478316.1 or HMPREF9308_RS03610.
- H2O + Nucleoside triphosphate <=> H+ + Nucleoside diphosphate + phosphate in the cytosol. NTP phosphohydrolase, encoded by WP_002478337.1.
- Adenosine + phosphate <=> Adenine + alpha-D-Ribose 1-phosphate in the cytosol. Purine-Nucleoside Phosphorylase (Adenosine) (EC 2.4.2.1), encoded by HMPREF9308_RS07995 or deoD.
- phosphate + xanthosine <=> alpha-D-Ribose 1-phosphate + Xanthine in the cytosol. Purine-Nucleoside Phosphorylase (Xanthosine) (EC 2.4.2.-, 2.4.2.1), encoded by HMPREF9308_RS07995 or deoD.
- ADP + Reduced thioredoxin => dADP + H2O + Oxidized thioredoxin in the cytosol. Ribonucleoside-Diphosphate Reductase (ADP) (EC 1.17.4.1), encoded by HMPREF9308_RS10985 and HMPREF9308_RS10990 and HMPREF9308_RS10995.
- GDP + Reduced thioredoxin => dGDP + H2O + Oxidized thioredoxin in the cytosol. Ribonucleoside-Diphosphate Reductase (GDP) (EC 1.17.4.1), encoded by HMPREF9308_RS10995 and HMPREF9308_RS10990 and HMPREF9308_RS10985.
- AMP + dGTP <=> ADP + dGDP in the cytosol. adenylate kinase (dGTP), encoded by 883164.3.1438_17.peg.
- ATP + dGMP <=> ADP + dGDP in the cytosol. Deoxyguanylate Kinase (dGMP:ATP) (EC 2.7.4.12, 2.7.4.13, 2.7.4.8), encoded by (HMPREF9308_RS03610 or WP_002478316.1) or (WP_002478316.1 or HMPREF9308_RS03610).
- ATP + dGDP <=> ADP + dGTP in the cytosol. Nucleoside-Diphosphate Kinase (ATP:dGDP) (EC 2.7.4.6), encoded by HMPREF9308_RS02365 or ndk.
- Reduced thioredoxin + UDP => dUDP + H2O + Oxidized thioredoxin in the cytosol. Ribonucleoside-Diphosphate Reductase (UDP) (EC 1.17.4.1), encoded by HMPREF9308_RS10985 and HMPREF9308_RS10990 and HMPREF9308_RS10995.
- ATP + Reduced thioredoxin => dATP + H2O + Oxidized thioredoxin in the cytosol. ribonucleoside-triphosphate reductase (ATP) (EC 1.17.4.2), encoded by HMPREF9308_RS05240.
- GTP + Reduced thioredoxin => dGTP + H2O + Oxidized thioredoxin in the cytosol. ribonucleoside-triphosphate reductase (GTP) (EC 1.17.4.2), encoded by HMPREF9308_RS05240.
- ATP + H+ + sulfate => 5-adenylyl sulfate(2-) + Diphosphate in the cytosol. Sulfate Adenylyltransferase (EC 2.7.7.4), encoded by 883164.3.1146_11.peg or 883164.3.1148_4.peg or 883164.3.2112_11.peg.
- 5-adenylyl sulfate(2-) + ATP => ADP + H+ + Phosphoadenosine phosphosulfate in the cytosol. Adenylyl-Sulfate Kinase (EC 2.7.1.25), encoded by 883164.3.1012.peg.
- ATP + Thymidine => ADP + dTMP + H+ in the cytosol. Thymidine Kinase (ATP:Thymidine) (EC 2.7.1.145, 2.7.1.21), encoded by (AL499_RS11005 or HMPREF9308_RS08100) or WP_002478535.1.
- ATP + UMP <=> ADP + UDP in the cytosol. UMP Kinase (EC 2.7.4.14, 2.7.4.22, 2.7.4.4), encoded by (HMPREF9308_RS07325 or WP_002478833.1) or (HMPREF9308_RS03610 or WP_002478316.1).
- H2O + xanthosine => D-ribose + Xanthine in the cytosol. Xanthosine hydrolase (EC 3.2.2.8), encoded by HMPREF9308_RS04225.
- ATP + Deoxyguanosine => ADP + dGMP + H+ in the cytosol. ATP:Deoxyguanosine 5-Phosphotransferase (EC 2.7.1.113), encoded by ((HMPREF9308_RS11815 or HMPREF9308_RS11820) and (HMPREF9308_RS11820 or WP_002479450.1 or HMPREF9308_RS11815)) or (HMPREF9308_RS11815 or HMPREF9308_RS11820 or WP_002479450.1).
- L-aspartate + GTP + IMP => N6-(1,2-Dicarboxyethyl)-AMP + GDP + 2 H+ + phosphate in the cytosol. Adenylosuccinate Synthase (EC 6.3.4.4), encoded by 883164.3.1921.peg.
- Cytidine + ITP(3-) => CMP + H+ + IDP(3-) in the cytosol. ITPcytidine 5-phosphotransferase (EC 2.7.4.14), encoded by WP_002478170.1 or HMPREF9308_RS02325.
- ATP + IDP(3-) <=> ADP + ITP(3-) in the cytosol. Nucleoside-Diphosphate Kinase (ATP:IDP) (EC 2.7.4.6), encoded by HMPREF9308_RS02365 or ndk.
- ATP + GMP <=> ADP + GDP in the cytosol. Guanylate Kinase (GMP:ATP) (EC 2.7.4.8), encoded by (WP_002478316.1 or HMPREF9308_RS03610) or (HMPREF9308_RS03610 or WP_002478316.1).
- GMP + 2 H+ + NADPH => IMP + NADP+ + Ammonium in the cytosol. GMP Reductase (EC 1.7.1.7), encoded by 883164.3.563.peg.
- H2O + IMP + NAD+ => H+ + NADH + Xanthosine 5-phosphate in the cytosol. IMP Dehydrogenase (EC 1.1.1.205), encoded by 883164.3.1784_19.peg or 883164.3.2011_19.peg.
- ATP + L-glutamine + H2O + Xanthosine 5-phosphate => AMP + L-glutamate + GMP + 2 H+ + Diphosphate in the cytosol. GMP Synthase (EC 6.3.5.2), encoded by 883164.3.2010_17.peg.

Genes: HMPREF9308_RS06055, HMPREF9308_RS04365, 883164.3.1438_17.peg, WP_002478833.1, HMPREF9308_RS07325, HMPREF9308_RS04470, WP_002478417.1, WP_002478055.1, HMPREF9308_RS01400, HMPREF9308_RS02240, AL499_RS01435, 883164.3.1012.peg, 883164.3.1921.peg, HMPREF9308_RS08060, HMPREF9308_RS04620, AL499_RS03820, HMPREF9308_RS01720, udk, WP_002478170.1, HMPREF9308_RS02325, HMPREF9308_RS11815, HMPREF9308_RS11820, WP_002479450.1, HMPREF9308_RS03610, WP_002478316.1, HMPREF9308_RS12090, WP_002461493.1, AL499_RS11005, HMPREF9308_RS08100, WP_002478535.1, HMPREF9308_RS07995, WP_002478942.1, HMPREF9308_RS08005, deoD, 883164.3.563.peg, 883164.3.2010_17.peg, HMPREF9308_RS04225, 883164.3.1784_19.peg, 883164.3.2011_19.peg, WP_002478054.1, HMPREF9308_RS02365, ndk, 883164.3.440_16.peg, WP_002478337.1, HMPREF9308_RS10985, HMPREF9308_RS10990, HMPREF9308_RS10995, HMPREF9308_RS05240, 883164.3.1146_11.peg, 883164.3.1148_4.peg, 883164.3.2112_11.peg, 883164.3.521_20.peg